D-myo-inositol (1,4,5)-trisphosphate biosynthesis

Organism: Micromonas pusilla CCMP1545
Source: MpusillaCyc enzyme list, placed on PMN pathways by enzyme name (computationally predicted pathway/genome database)

Identifier: PWY-6351
Synonyms: IP3 biosynthesis
Pathway class: Cyclitol Biosynthesis
Linked pathways: D-myo-inositol (1,4,5)-trisphosphate -> D-myo-inositol (1,3,4)-trisphosphate biosynthesis; myo-inositol -> myo-inositol biosynthesis
Evidence in the reference record: computational

Summary (from the reference record of this pathway):
General Background myo-Inositol-containing phospholipids play an important role in the control of cellular functions within eukaryotic cells, being part of the intracellular signal transductions pathways from various regulators, including hormones, neurotransmitters, growth factors, and serum [PMID 164246]. When these regulators interact with their receptors in cell membranes, they induce the hydrolysis of certain phosphoinositides to produce second messenger molecules. A particularly important reaction is the cleavage of 1-phosphatidyl-1D-myo-inositol 4,5-bisphosphate, which produces two important secondary messaengers. One of the cleavage products, D-myo-inositol (1,4,5)-trisphosphate, mobilizes Ca2+ ions from intracellular vesicular stores [PMID 6605482, 6146314] while the other product, 1,2-diacyl-sn-glycerol, activates protein kinase C [PMID 438153, 6232463], resulting in a variety of biochemical and pharmacological responses. The second messengers derived from inositol phospholipids are crucial for initiation of cellular activation, proliferation, differentiation and apoptosis. Variability in the sensitivity of individual receptors to D-myo-inositol (1,4,5)-trisphosphate is a key factor that determines whether transient fluxes of Ca2+ release are destined to remain a localized phenomenon, or instead are recruited to produce calcium waves that sweep across the cell. About This Pathway Phosphatidylinositol is synthesized from CDP-diacylglycerol and myo-inositol by phosphatidylinositol synthase. This compound can be phosphorylated by several kinases. In this pathway, it is converted by phosphatidylinositol 4-kinase enzymes to phosphatidylinositol 4-phosphate, which is phosphorylated again by phosphatidylinositol-4-phosphate 5-kinases to form phosphatidylinositol 4,5-bisphosphate. Even though it has been shown that phosphatidylinositol 4,5-bisphosphate is also synthesized from phosphatidylinositol 5-phosphate [PMID 9367159], it is generally accepted that the majority of the phosphatidylinositol 4,5-bisphosphate in mammalian cells comes from phosphatidylinositol 4-phosphate phosphorylation [PMID 12897244]. The last step in this pathway, which is the most important, is catalyzed by phospholipase C enzymes. These enzymes, acting in response to receptor activation, cleave phosphatidylinositol-4,5-bisphosphate to 1,2-diacylglycerol (DAG) and D-myo-inositol (1,4,5)-trisphosphate (IP3). This signal transduction pathway is common to all eukaryotes, and these enzymes are found from yeast to mammals [PMID 4301226]. However, while yeast only have one or two isoform for each enzyme, mammals have very many isoforms (not all of which are presented here) that are expressed in different tissues and under different circumstances. The presence of so many isoforms enables the transducton of multiple signals without interference in complex networks of signaling cascades that are not yet well understood [PMID 18341203]. For example, humans have at least four isoforms of phosphatidylinositol 4-kinase, four isoforms of phosphatidylinositol-4-phosphate 5-kinase, and eleven isoforms of phospholipase C enzymes that belong to at least six distinct classes [PMID 11395409, 12117804, 17895620].

Steps:
1. a CDP-diacylglycerol + myo-inositol => a 1-phosphatidyl-1D-myo-inositol + CMP + H+ (EC 2.7.8.11; 2.7.8.11-RXN)
   enzyme: phosphatidylinositol synthase, encoded by MICPUC2.GW1.6.623.1
2. a 1-phosphatidyl-1D-myo-inositol + ATP => a 1-phosphatidyl-1D-myo-inositol 4-phosphate + ADP + H+ (EC 2.7.1.67; 1-PHOSPHATIDYLINOSITOL-KINASE-RXN)
   enzyme: phosphatidylinositol 4-kinase, encoded by PM.4_349, GENEWISE1.C_14_T10341
3. a 1-phosphatidyl-1D-myo-inositol 4-phosphate + ATP => a 1-phosphatidyl-1D-myo-inositol 4,5-bisphosphate + ADP + H+ (EC 2.7.1.68; 2.7.1.68-RXN)
   enzyme: phosphatidylinositol 4 phosphate 5 kinase, encoded by MICPUC2.PIERREANNOT2.00126, MICPUC2.EUGENE.0000010956, MICPUC2.E_GW1.17.145.1, MICPUC2.E_GW1.4.86.1
4. a 1-phosphatidyl-1D-myo-inositol 5-phosphate + ATP => a 1-phosphatidyl-1D-myo-inositol 4,5-bisphosphate + ADP + H+ (EC 2.7.1.149; 2.7.1.149-RXN)
   enzyme: phosphatidylinositol-5-phosphate 4-kinase, encoded by MICPUC2.PG.C_SCAFFOLD_17000112
5. a 1-phosphatidyl-1D-myo-inositol 4,5-bisphosphate + H2O => a 1,2-diacyl-sn-glycerol + D-myo-inositol (1,4,5)-trisphosphate + H+ (EC 3.1.4.11; 3.1.4.11-RXN)
   enzyme: 1-phosphatidylinositol-4,5-bisphosphate phosphodiesterase, encoded by MICPUC2.EUGENE.0000020701
   follows step 3

Genes (9): MICPUC2.GW1.6.623.1, PM.4_349, GENEWISE1.C_14_T10341, MICPUC2.PIERREANNOT2.00126, MICPUC2.EUGENE.0000010956, MICPUC2.E_GW1.17.145.1, MICPUC2.E_GW1.4.86.1, MICPUC2.PG.C_SCAFFOLD_17000112, MICPUC2.EUGENE.0000020701
